Organism: Tritrichomonas foetus. Proteins placed by automatic annotation (unreviewed entries).

Member: N-acylglucosamine 2-epimerase (EC 5.1.3.8). Genes: TRFO_04622 (A0A1J4KDR3)
  an N-acyl-D-glucosamine = an N-acyl-D-mannosamine [RHEA:19033]

Pathway: N-acetylneuraminate degradation (amino-sugar metabolism) in Tritrichomonas foetus.
